Beta oxidation of di-unsaturated fatty acids (n-6) (peroxisomal) in Physeter macrocephalus
Subsystem of 9755 (GEMsforTrophicLevels), a genome-scale metabolic model of Physeter macrocephalus. It holds 19 reactions and 12 genes.

- linoleoyl-CoA + O2 -> H2O2 + trans,cis,cis-2,9,12-octadecatrienoyl-CoA in the peroxisome. HMR_3301 (EC 1.3.3.6), encoded by ACOX1 or ACOX3. PMID 8973539, 10407780, 11356167.
- H2O + trans,cis,cis-2,9,12-octadecatrienoyl-CoA -> (3S)-3-hydroxylinoleoyl-CoA in the peroxisome. HMR_3302 (EC 4.2.1.17), encoded by EHHADH and ECI2 and ECI1 and HADHA. PMID 9920399, 10407780, 7923814, 9568246.
- (3S)-3-hydroxylinoleoyl-CoA + NAD+ -> 3-oxolinoleoyl-CoA + H+ + NADH in the peroxisome. HMR_3304 (EC 1.1.1.35, 1.1.1.211), encoded by HSD17B4 and LOC102974484 and EHHADH. PMID 7846063.
- 3-oxolinoleoyl-CoA + CoA -> acetyl-CoA + cis,cis-palmito-7,10-dienoyl-CoA in the peroxisome. HMR_3305 (EC 2.3.1.16), encoded by (LOC114484361 or MYO5B) and LOC102974484. PMID 10407780, 9920399, 7923814, 9568246.
- cis,cis-palmito-7,10-dienoyl-CoA + O2 -> H2O2 + trans,cis,cis-2,7,10-hexadecatrienoyl-CoA in the peroxisome. HMR_3306 (EC 1.3.3.6), encoded by ACOX1 or ACOX3. PMID 8973539, 10407780, 11356167.
- H2O + trans,cis,cis-2,7,10-hexadecatrienoyl-CoA -> (3S)-3-hydroxy-cis,cis-palmito-7,10-dienoyl-CoA in the peroxisome. HMR_3307 (EC 4.2.1.17), encoded by EHHADH and ECI2 and ECI1 and HADHA. PMID 9920399, 9568246, 7923814, 10407780, 7775433.
- (3S)-3-hydroxy-cis,cis-palmito-7,10-dienoyl-CoA + NAD+ -> 3-oxo-cis,cis-7,10-hexadecadienoyl-CoA + H+ + NADH in the peroxisome. HMR_3309 (EC 1.1.1.35, 1.1.1.211), encoded by HSD17B4 and LOC102974484 and EHHADH. PMID 10407780, 7775433.
- 3-oxo-cis,cis-7,10-hexadecadienoyl-CoA + CoA -> acetyl-CoA + cis,cis-myristo-5,8-dienoyl-CoA in the peroxisome. HMR_3310 (EC 2.3.1.16), encoded by (LOC114484361 or MYO5B) and LOC102974484. PMID 10407780, 9568246, 7923814, 9920399, 7775433.
- cis,cis-myristo-5,8-dienoyl-CoA + O2 -> H2O2 + trans-2-cis,cis-5,8-tetradecatrienoyl-CoA in the peroxisome. HMR_3311 (EC 1.3.3.6), encoded by ACOX1 or ACOX3. PMID 8973539, 10407780, 11356167.
- H2O + trans-2-cis,cis-5,8-tetradecatrienoyl-CoA -> 3(S)-hydroxy-(5Z,8Z)-tetradecadienoyl-CoA in the peroxisome. HMR_3312 (EC 4.2.1.17), encoded by EHHADH and ECI2 and ECI1 and HADHA. PMID 9920399, 10407780, 7923814, 9568246.
- 3(S)-hydroxy-(5Z,8Z)-tetradecadienoyl-CoA + NAD+ -> 3-oxo-cis,cis-5,8-tetradecadienoyl-CoA + H+ + NADH in the peroxisome. HMR_3314 (EC 1.1.1.35, 1.1.1.211), encoded by HSD17B4 and LOC102974484 and EHHADH. PMID 11451959.
- 3-oxo-cis,cis-5,8-tetradecadienoyl-CoA + CoA -> acetyl-CoA + cis,cis-3,6-dodecadienoyl-CoA in the peroxisome. HMR_3315 (EC 2.3.1.16), encoded by (LOC114484361 or MYO5B) and LOC102974484. PMID 10407780, 9920399, 7923814, 9568246.
- cis,cis-3,6-dodecadienoyl-CoA -> trans,cis-lauro-2,6-dienoyl-CoA in the peroxisome. HMR_3316 (EC 5.3.3.8), encoded by EHHADH and ECI2 and ECI1 and HADHA. PMID 10407780.
- H2O + trans,cis-lauro-2,6-dienoyl-CoA -> (3S)-3-hydroxydodec-cis-6-enoyl-CoA in the peroxisome. HMR_3317 (EC 4.2.1.17), encoded by EHHADH and ECI2 and ECI1 and HADHA. PMID 9920399, 10407780, 7923814, 9568246.
- (3S)-3-hydroxydodec-cis-6-enoyl-CoA + NAD+ -> 3-oxolaur-6-cis-enoyl-CoA + H+ + NADH in the peroxisome. HMR_3319 (EC 1.1.1.35, 1.1.1.211), encoded by HSD17B4 and LOC102974484 and EHHADH.
- 3-oxolaur-6-cis-enoyl-CoA + CoA -> 4-cis-decenoyl-CoA + acetyl-CoA in the peroxisome. HMR_3320 (EC 2.3.1.16), encoded by (LOC114484361 or MYO5B) and LOC102974484. PMID 7923814, 9920399, 10407780, 9568246.
- 4-cis-decenoyl-CoA -> 2-trans-4-cis-decadienoyl-CoA + 2 H+ in the peroxisome. Acyl Coenzyme A Oxidase (EC 1.3.3.6), encoded by ACOX1 or ACOX3. PMID 8973539, 10407780, 11356167.
- 2-trans-4-cis-decadienoyl-CoA + H+ + NADH -> NAD+ + trans-3-decenoyl-CoA in the peroxisome. 2, 4-Dienoyl Coenzyme A Reductase (NADPH) (EC 1.3.1.34), encoded by DECR1 or DECR2. PMID 7775433, 11356164.
- (2E)-decenoyl-CoA <-> trans-3-decenoyl-CoA in the peroxisome. HMR_3323 (EC 5.3.3.8), encoded by EHHADH and ECI2 and ECI1 and HADHA.

Genes: ACOX1, ACOX3, EHHADH, ECI2, ECI1, HADHA, HSD17B4, LOC102974484, LOC114484361, MYO5B, DECR1, DECR2